A KEGG organism pathway
Organism: Vreelandella olivaria (Prokaryotes > Bacteria > other Gammaproteobacteria > Vreelandella)
The steps and any description are KEGG's general ones. This genome's genes are matched to them by orthology.

[Reaction sequence 1]
1) Acetyl-CoA + Oxaloacetate <=> Citrate. Citrate + CoA <=> Acetyl-CoA + H2O + Oxaloacetate (R00351, EC 2.3.3.1, 2.3.3.5). Catalysed by citrate synthase: gltA (HORIV_18680); 2-methylcitrate synthase: prpC (HORIV_44170).
2) Citrate <=> Isocitrate. Citrate <=> cis-Aconitate + H2O (R01325, EC 4.2.1.3). Catalysed by aconitate hydratase 2 / 2-methylisocitrate dehydratase: acnB (HORIV_32630); aconitate hydratase A / 2-methylisocitrate dehydratase: HORIV_57670, HORIV_57660. Then: Isocitrate <=> cis-Aconitate + H2O (R01900, EC 4.2.1.3). Catalysed by aconitate hydratase 2 / 2-methylisocitrate dehydratase: acnB; aconitate hydratase A / 2-methylisocitrate dehydratase: HORIV_57670, HORIV_57660. Alternatively: Citrate <=> Isocitrate (R01324, EC 4.2.1.3). Catalysed by aconitate hydratase 2 / 2-methylisocitrate dehydratase: acnB; aconitate hydratase A / 2-methylisocitrate dehydratase: HORIV_57670, HORIV_57660.
3) Isocitrate => 2-Oxoglutarate. Isocitrate + NADP+ <=> Oxalosuccinate + NADPH + H+ (R01899, EC 1.1.1.42). Catalysed by isocitrate dehydrogenase: HORIV_19600. Then: Oxalosuccinate <=> 2-Oxoglutarate + CO2 (R00268, EC 1.1.1.42). Catalysed by isocitrate dehydrogenase: HORIV_19600. Alternatively: Isocitrate + NADP+ <=> 2-Oxoglutarate + CO2 + NADPH + H+ (R00267, EC 1.1.1.42). Catalysed by isocitrate dehydrogenase: HORIV_19600. Alternatively: Isocitrate + NAD+ <=> 2-Oxoglutarate + CO2 + NADH + H+ (R00709, EC 1.1.1.41). Catalysed by isocitrate dehydrogenase (NAD+): HORIV_52240.
4) 2-Oxoglutarate + Enzyme N6-(lipoyl)lysine => [Dihydrolipoyllysine-residue succinyltransferase] S-succinyldihydrolipoyllysine. 2-Oxoglutarate + Thiamin diphosphate <=> 3-Carboxy-1-hydroxypropyl-ThPP + CO2 (R00621, EC 1.2.4.2). Catalysed by 2-oxoglutarate dehydrogenase E1 component: HORIV_18720. Then: 3-Carboxy-1-hydroxypropyl-ThPP + Enzyme N6-(lipoyl)lysine <=> [Dihydrolipoyllysine-residue succinyltransferase] S-succinyldihydrolipoyllysine + Thiamin diphosphate (R03316, EC 1.2.4.2). Catalysed by 2-oxoglutarate dehydrogenase E1 component: HORIV_18720. Alternatively: 2-Oxoglutarate + Enzyme N6-(lipoyl)lysine <=> [Dihydrolipoyllysine-residue succinyltransferase] S-succinyldihydrolipoyllysine + CO2 (R01700, EC 1.2.4.2). Catalysed by 2-oxoglutarate dehydrogenase E1 component: HORIV_18720.
5) [Dihydrolipoyllysine-residue succinyltransferase] S-succinyldihydrolipoyllysine <=> Succinyl-CoA + Enzyme N6-(dihydrolipoyl)lysine. Succinyl-CoA + Enzyme N6-(dihydrolipoyl)lysine <=> CoA + [Dihydrolipoyllysine-residue succinyltransferase] S-succinyldihydrolipoyllysine (R02570, EC 2.3.1.61). Catalysed by 2-oxoglutarate dehydrogenase E2 component (dihydrolipoamide succinyltransferase): HORIV_18760.
6) Enzyme N6-(dihydrolipoyl)lysine <=> Enzyme N6-(lipoyl)lysine. Enzyme N6-(dihydrolipoyl)lysine + NAD+ <=> Enzyme N6-(lipoyl)lysine + NADH + H+ (R07618, EC 1.8.1.4). Catalysed by dihydrolipoyl dehydrogenase: lpdG (HORIV_18770).
7) Succinyl-CoA <=> Succinate. ATP + Succinate + CoA <=> ADP + Orthophosphate + Succinyl-CoA (R00405, EC 6.2.1.5). Catalysed by succinyl-CoA synthetase alpha subunit: sucD (HORIV_18790); succinyl-CoA synthetase beta subunit: sucC (HORIV_18780).
8) Succinate <=> Fumarate. Quinone + Succinate <=> Hydroquinone + Fumarate (R02164, EC 1.3.5.1). Catalysed by succinate dehydrogenase flavoprotein subunit: sdhA (HORIV_18700); succinate dehydrogenase iron-sulfur subunit: sdhB (HORIV_18710); succinate dehydrogenase membrane anchor subunit: sdhD (HORIV_18690); succinate dehydrogenase flavoprotein subunit: frdA (HORIV_62650); succinate dehydrogenase iron-sulfur subunit: HORIV_62640; succinate dehydrogenase subunit C: frdC (HORIV_62630); succinate dehydrogenase subunit D: frdD (HORIV_62620).
9) Fumarate <=> (S)-Malate. (S)-Malate <=> Fumarate + H2O (R01082, EC 4.2.1.2). Catalysed by fumarate hydratase, class I: HORIV_37000; fumarate hydratase, class II: fumC1 (HORIV_32160).
10) (S)-Malate <=> Oxaloacetate. (S)-Malate + NAD+ <=> Oxaloacetate + NADH + H+ (R00342, EC 1.1.1.37). Catalysed by malate dehydrogenase: mdh (HORIV_22350).

[Reaction sequence 2]
1) Pyruvate + Thiamin diphosphate => 2-(alpha-Hydroxyethyl)thiamine diphosphate. Pyruvate + Thiamin diphosphate <=> 2-(alpha-Hydroxyethyl)thiamine diphosphate + CO2 (R00014, EC 1.2.4.1). Catalysed by pyruvate dehydrogenase E1 component: HORIV_55060, HORIV_55070.
2) 2-(alpha-Hydroxyethyl)thiamine diphosphate + Enzyme N6-(lipoyl)lysine <=> [Dihydrolipoyllysine-residue acetyltransferase] S-acetyldihydrolipoyllysine + Thiamin diphosphate (R03270, EC 1.2.4.1). Catalysed by pyruvate dehydrogenase E1 component: HORIV_55060, HORIV_55070.
3) [Dihydrolipoyllysine-residue acetyltransferase] S-acetyldihydrolipoyllysine <=> Acetyl-CoA + Enzyme N6-(dihydrolipoyl)lysine. Acetyl-CoA + Enzyme N6-(dihydrolipoyl)lysine <=> CoA + [Dihydrolipoyllysine-residue acetyltransferase] S-acetyldihydrolipoyllysine (R02569, EC 2.3.1.12). Catalysed by pyruvate dehydrogenase E2 component (dihydrolipoyllysine-residue acetyltransferase): HORIV_55030.
* Alternative to steps 1-3: Pyruvate => Acetyl-CoA. Pyruvate + CoA + NAD+ <=> Acetyl-CoA + CO2 + NADH + H+ (R00209, EC 1.2.1.104). Catalysed by pyruvate dehydrogenase E1 component: HORIV_55060, HORIV_55070; dihydrolipoyl dehydrogenase: lpdG; pyruvate dehydrogenase E2 component (dihydrolipoyllysine-residue acetyltransferase): HORIV_55030.
4) Enzyme N6-(dihydrolipoyl)lysine <=> Enzyme N6-(lipoyl)lysine. Reaction R07618 (lpdG), as in step 6 of reaction sequence 1.

[Further reactions]
* Oxaloacetate => Phosphoenolpyruvate. ATP + Oxaloacetate <=> ADP + Phosphoenolpyruvate + CO2 (R00341, EC 4.1.1.49). Catalysed by phosphoenolpyruvate carboxykinase (ATP): HORIV_21930.

[Compounds on the reference map, across all species]
Pyruvate; Acetyl-CoA; 2-Oxoglutarate; Oxaloacetate; Succinate; Thiamin diphosphate; Phosphoenolpyruvate; Succinyl-CoA; Fumarate; (S)-Malate; Citrate; Isocitrate; cis-Aconitate; 2-(alpha-Hydroxyethyl)thiamine diphosphate; Oxalosuccinate; 3-Carboxy-1-hydroxypropyl-ThPP; Enzyme N6-(lipoyl)lysine; Enzyme N6-(dihydrolipoyl)lysine; [Dihydrolipoyllysine-residue succinyltransferase] S-succinyldihydrolipoyllysine; [Dihydrolipoyllysine-residue acetyltransferase] S-acetyldihydrolipoyllysine

Name of this pathway: Citrate cycle (TCA cycle) - Vreelandella olivaria
KEGG pathway hol00020
Class: Metabolism > Carbohydrate metabolism

The citrate cycle (TCA cycle, Krebs cycle) is an important aerobic pathway for the final steps of the oxidation of carbohydrates and fatty acids. The cycle starts with acetyl-CoA, the activated form of acetate, derived from glycolysis and pyruvate oxidation for carbohydrates and from beta oxidation of fatty acids. The two-carbon acetyl group in acetyl-CoA is transferred to the four-carbon compound of oxaloacetate to form the six-carbon compound of citrate. In a series of reactions two carbons in citrate are oxidized to CO2 and the reaction pathway supplies NADH for use in the oxidative phosphorylation and other metabolic processes. The pathway also supplies important precursor metabolites including 2-oxoglutarate. At the end of the cycle the remaining four-carbon part is transformed back to oxaloacetate. According to the genome sequence data, many organisms seem to lack genes for the full cycle, but contain genes for specific segments.

[Modules complete in this genome]
* Citrate cycle, first carbon oxidation, oxaloacetate => 2-oxoglutarate (M00010)
* Citrate cycle, second carbon oxidation, 2-oxoglutarate => oxaloacetate (M00011)
* Citrate cycle (TCA cycle, Krebs cycle) (M00009)
* Pyruvate oxidation, pyruvate => acetyl-CoA (M00307)
* Methylcitrate cycle (M00982)

[Related pathways]
* Glycolysis / Gluconeogenesis; Ascorbate and aldarate metabolism; Fatty acid biosynthesis; Fatty acid degradation; Oxidative phosphorylation; Arginine biosynthesis; Alanine, aspartate and glutamate metabolism; Valine, leucine and isoleucine degradation; Tyrosine metabolism; D-Amino acid metabolism; Glyoxylate and dicarboxylate metabolism
